Organism: Chara braunii
Source: MapMan bin assignment (PLAZA 5.0)

Genes assigned to this bin (1):
- CBR_g23500

MapMan bin: Solute transport > carrier-mediated transport > IT superfamily > phosphate transporter (PHO)
Identifier: 24.2.7.4
Parent bin: Solute transport > carrier-mediated transport > IT superfamily
